A KEGG organism pathway
Organism: Herminiimonas arsenicoxydans (Prokaryotes > Bacteria > Betaproteobacteria > Herminiimonas)
The steps and any description are KEGG's general ones. This genome's genes are matched to them by orthology.

## Interactions and regulation (reference wiring, genes placed by orthology)
* Key: -> activation, -| inhibition, => induced expression, =| repressed expression, --- binding, -+- dissociation, ..> indirect effect, -/- lost interaction, ... state change.
* acrA1/acrA2 --- acrB1/acrB2
* the complex of acrA1/acrA2 + acrB1/acrB2 --- HEAR2710 [tolC]
* lpxA -> KDO2-lipid A

## Genes
* HEAR0049: putative membrane-associated metal-dependent hydrolase [K03760; EC 2.7.8.43]
* amiC (HEAR0408): N-acetylmuramoyl-L-alanine amidase [K01448; EC 3.5.1.28]
* mucD (HEAR2068): Peptidase S1 [K04771; EC 3.4.21.107]
* dsbA (HEAR0095): Thiol:disulfide interchange protein dsbA precursor [K03673; EC 1.8.4.15]
* ppiA (HEAR1284): peptidyl-prolyl cis-trans isomerase B (PPIase B) (rotamase B) [K03767; EC 5.2.1.8]
* acrA1 (HEAR2381): Acriflavine resistance protein A [K03585]
* acrA2 (HEAR2713): Acriflavine resistance protein A [K03585]
* acrB1 (HEAR2382): Acriflavine resistance protein B [K18138]
* acrB2 (HEAR2714): Acriflavine resistance protein B [K18138]
* HEAR2710: Putative type I secretion outer membrane efflux TolC protein [K12340]
* lpxA (HEAR1347): Acyl-[acyl-carrier-protein]--UDP-N-acetylglucosamine O-acyltransferase (UDP-N-acetylglucosamine acyltransferase) [K00677; EC 2.3.1.129]

The pathway described above: Cationic antimicrobial peptide (CAMP) resistance - Herminiimonas arsenicoxydans
KEGG pathway har01503
Class: Human Diseases > Drug resistance: antimicrobial
